Cytoskeleton organisation > microtubular network > microtubule Tubulin heterodimer formation > Augmin gamma-Tubulin Ring Complex recruiting complex > accessory component GIP1
Cucumis sativus, MapMan bin assignment (MapMan store resource 536)

Identifier: 20.1.2.2.10
Parent bin: Cytoskeleton organisation > microtubular network > microtubule Tubulin heterodimer formation > Augmin gamma-Tubulin Ring Complex recruiting complex

Genes assigned to this bin (1):
- csav3_2g010390
